(R)-pantothenate biosynthesis in Brumimicrobium oceani

Class: Cofactor biosynthesis. Proteins placed by automatic annotation (unreviewed entries).

Sub-pathway: (R)-pantoate from 3-methyl-2-oxobutanoate
Step 1 of 2: 3-methyl-2-oxobutanoate hydroxymethyltransferase (EC 2.1.2.11). Genes: panB (DIT68_03405, A0A2U2XER7)
  (6R)-5,10-methylene-5,6,7,8-tetrahydrofolate + 3-methyl-2-oxobutanoate + H2O = 2-dehydropantoate + (6S)-5,6,7,8-tetrahydrofolate [RHEA:11824]

Sub-pathway: (R)-pantothenate from (R)-pantoate and beta-alanine
Step 1 of 1: pantoate--beta-alanine ligase (AMP-forming) (EC 6.3.2.1). Genes: panC (DIT68_11300, A0A2U2XAY8)
  (R)-pantoate + beta-alanine + ATP = (R)-pantothenate + AMP + diphosphate + H(+) [RHEA:10912]
